Fusobacterium periodonticum KCOM 1262

Carbohydrate-active enzymes of this genome, by CAZy family (locus or protein name [GenBank protein]).
Taxonomy ID: 860
Lineage: cellular organisms; Bacteria; Fusobacteriati; Fusobacteriota; Fusobacteriia; Fusobacteriales; Fusobacteriaceae; Fusobacterium
Glycoside Hydrolases (GH) in 6 proteins; GlycosylTransferases (GT) in 28 proteins; Carbohydrate Esterases (CE) in 3 proteins; Carbohydrate-Binding Modules (CBM) in 3 proteins

GH32
  CTM64_00250 [ATV34602.1]
GH73
  CTM64_11375 [ATV37037.1]
GH77
  CTM64_05275 (MalQ) [ATV35503.1]
GH191
  CTM64_08380 [ATV36043.1]
GT1
  CTM64_08860 [ATV36127.1]
GT2
  CTM64_01110 [ATV34759.1]
  CTM64_06195 [ATV35670.1]
  CTM64_08850 [ATV36125.1]
  CTM64_08250 [ATV36019.1]
  CTM64_02155 [ATV34946.1]
GT4
  CTM64_01235 [ATV34782.1]
  CTM64_01240 [ATV34783.1]
GT4+CE4
  CTM64_01205 [ATV34776.1]
GT5
  CTM64_05250 [ATV35498.1]
GT9
  CTM64_07790 [ATV35940.1]
  CTM64_06190 [ATV35669.1]
  CTM64_06175 [ATV35666.1]
  CTM64_01255 [ATV34786.1]
  CTM64_06185 [ATV35668.1]
GT19
  CTM64_00930 (LpxB) [ATV34727.1]
GT28
  CTM64_09600 (MurG) [ATV36249.1]
GT30
  CTM64_09960 [ATV36308.1]
GT35
  CTM64_05270 [ATV35502.1]
GT51
  CTM64_01020 (PbpC) [ATV36932.1]
  CTM64_06415 [ATV35706.1]
GT56
  CTM64_08220 [ATV36013.1]
GT104
  CTM64_05695 [ATV35583.1]
GT119
  CTM64_05410 [ATV35527.1]
  CTM64_11150 [ATV36497.1]
GT121
  CTM64_01230 [ATV34781.1]
GT122
  CTM64_08235 [ATV36016.1]
GTnc
  CTM64_08245 [ATV36018.1]
CE9
  CTM64_03540 (NagA) [ATV35186.1]
CE11
  CTM64_00950 (LpxC) [ATV34731.1]
CBM48+GH13
  CTM64_05265 [ATV35501.1]
  CTM64_07800 [ATV35942.1]
CBM50+CBM50
  CTM64_00155 [ATV34583.1]